Path2Models BMID000000140980: Glutathione metabolism
Organism: Erwinia carotovora subsp. atroseptica (strain SCRI 1043 / ATCC BAA-672)
21 reactions and 33 genes.
The model assigns no subsystems; reactions are grouped by the KEGG pathway of their KEGG reaction, so a group may be only a fragment of its pathway. Arrows are two-way because the pipeline did not curate directions.

1. D-glucose-6-phosphate:NADP+ 1-oxidoreductase (MNXR2456_i), EC 1.1.1.49
   H(+) + 6-O-phosphono-D-glucono-1,5-lactone + NADPH <=> NADP(+) + beta-D-glucose 6-phosphate(2-)  (intracellular)
   Genes: ECA2479 or MetaCyc_GJNB_2522_MONOMER
   KEGG R00835, R02736

2. 6-phospho-D-gluconate:NADP+ 2-oxidoreductase (decarboxylating) (MNXR2793_i), EC 1.1.1.-, 1.1.1.44
   CO(2) + D-ribulose 5-phosphate(2-) + NADPH <=> 6-phosphonatooxy-D-gluconate + NADP(+)  (intracellular)
   Genes: ECA1444 or MetaCyc_GJNB_1484_MONOMER
   KEGG R01528

3. Isocitrate:NADP+ oxidoreductase (decarboxylating) (MNXR31729_i), EC 1.1.1.42
   CO(2) + 2-oxoglutarate + NADPH <=> NADP(+) + isocitrate(3-)  (intracellular)
   Genes: ECA2439
   KEGG R00267

4. glutathione:NADP+ oxidoreductase (MNXR2826_i), EC 1.6.4.2, 1.8.1.7
   H(+) + glutathione disulfide(2-) + NADPH <=> NADP(+) + 2 glutathione  (intracellular)
   Genes: ECA0062 or MetaCyc_GJNB_65_MONOMER
   KEGG R00115

5. glutathione:hydrogen-peroxide oxidoreductase (MNXR2828_i), EC 1.11.1.9
   hydrogen peroxide + 2 glutathione <=> glutathione disulfide(2-) + 2 H2O  (intracellular)
   Genes: ECA1833 or MetaCyc_GJNB_1871_MONOMER
   KEGG R00274

6. glutathione:lipid-hydroperoxide oxidoreductase (MNXR59453_i), EC 1.11.1.12
   lipid + glutathione disulfide(2-) + 2 H2O <=> alkyl hydroperoxide + 2 glutathione  (intracellular)
   Genes: MetaCyc_GJNB_1871_MONOMER
   KEGG R03167

7. gamma-L-glutamyl-L-cysteine:glycine ligase (ADP-forming) (MNXR2832_i), EC 6.3.2.3
   H(+) + glutathione + ADP + phosphate <=> glycine + ATP + L-gamma-glutamyl-L-cysteinate(1-)  (intracellular)
   Genes: ECA3924 or MetaCyc_GJNB_3999_MONOMER
   KEGG R00497

8. L-glutamate:L-cysteine gamma-ligase (ADP-forming) (MNXR32879_i), EC 6.3.2.2
   H(+) + L-gamma-glutamyl-L-cysteinate(1-) + ADP + phosphate <=> ATP + L-cysteine zwitterion + L-glutamate  (intracellular)
   Genes: ECA3363 or MetaCyc_GJNB_3426_MONOMER
   KEGG R00894

9. L-cysteinylglycine dipeptidase (MNXR718_i), EC 3.4.11.1, 3.4.11.2, 3.4.11.23, 3.4.13.-, 3.4.13.18, 3.4.13.3
   H2O + L-cysteinylglycine <=> glycine + L-cysteine zwitterion  (intracellular)
   Genes: ECA2539 or ECA0404 or ECA3230 or ECA3467 or MetaCyc_GJNB_3536_MONOMER
   KEGG R00899

10. R04951 (MNXR15854_i), EC 3.4.11.1, 3.4.11.2, 3.4.11.23, 3.4.13.-
   H2O + R-S-Cysteinylglycine <=> S-alkyl-L-cysteine + glycine  (intracellular)
   Genes: ECA2539 or ECA0404 or ECA3230 or ECA3467
   KEGG R04951

11. (5-Glutamyl)-peptide:amino-acid 5-glutamyltransferase (MNXR48635_i), EC 2.3.2.2
   H2O + R-S-Glutathione <=> H(+) + R-S-Cysteinylglycine + L-glutamate  (intracellular)
   Genes: ECA3497 or ECA4379
   KEGG R03916

12. glutathione gamma-glutamylaminopeptidase (MNXR31648_i), EC 2.3.2.2, 3.4.11.4, 3.4.19.13
   H2O + glutathione <=> L-cysteinylglycine + L-glutamate  (intracellular)
   Genes: ECA3497 or ECA4379
   KEGG R00494

13. glutathione:L-amino-acid 5-glutamyltransferase (MNXR54737_i), EC 2.3.2.2
   H(+) + an L-amino acid + glutathione <=> 5-L-glutamyl amino acid + L-cysteinylglycine  (intracellular)
   Genes: ECA3497 or ECA4379 or MetaCyc_GJNB_3565_MONOMER or MetaCyc_GJNB_4473_MONOMER
   KEGG R01262

14. (5-L-Glutamyl)-L-amino-acid 5-glutamyltransferase (cyclizing) (MNXR54280_i), EC 2.3.2.4
   H(+) + an L-amino acid + 5-oxo-L-prolinate <=> 5-L-glutamyl amino acid  (intracellular)
   KEGG R03749

15. 5-oxo-L-proline amidohydrolase (ATP-hydrolysing) (MNXR33124_i), EC 3.5.2.9
   2 H2O + ATP + 5-oxo-L-prolinate <=> H(+) + ADP + L-glutamate + phosphate  (intracellular)
   KEGG R00251

16. RX:glutathione R-transferase (MNXR51629_i), EC 2.5.1.18
   hexyl group + R-S-Glutathione <=> glutathione + RX  (intracellular)
   Genes: ECA1587 or ECA1938 or ECA2716 or ECA2791 or ECA3044
   KEGG R03522

17. gamma-L-glutamyl-L-cysteinyl-glycine:spermidine ligase (ADP-forming) (MNXR2823_i), EC 6.3.1.8, 6.3.1.9
   H(+) + glutathionylspermidinium(2+) + ADP + phosphate <=> spermidine(3+) + ATP + glutathione  (intracellular)
   Genes: MetaCyc_GJNB_345_MONOMER
   KEGG R01917

18. S-adenosylmethioninamine:putrescine 3-aminopropyltransferase (MNXR4892_i), EC 2.5.1.16
   H(+) + spermidine(3+) + 5'-S-methyl-5'-thioadenosine <=> putrescine + S-adenosylmethioninaminium  (intracellular)
   Genes: ECA3333 or MetaCyc_GJNB_3389_MONOMER
   KEGG R01920

19. S-adenosylmethioninamine:spermidine 3-aminopropyltransferase (MNXR4895_i), EC 2.5.1.16, 2.5.1.22
   H(+) + 5'-S-methyl-5'-thioadenosine + spermine(4+) <=> spermidine(3+) + S-adenosylmethioninaminium  (intracellular)
   Genes: ECA3333 or MetaCyc_GJNB_3389_MONOMER
   KEGG R02869

20. S-adenosylmethioninamine:cadaverine 3-aminopropyltransferase (MNXR60752_i), EC 2.5.1.16
   H(+) + 5'-S-methyl-5'-thioadenosine + aminopropylcadaverine <=> S-adenosylmethioninaminium + cadaverine  (intracellular)
   Genes: ECA3333
   KEGG R08359

21. L-ornithine carboxy-lyase (putrescine-forming) (MNXR3986_i), EC 4.1.1.17
   H(+) + L-ornithinium(1+) <=> putrescine + CO(2)  (intracellular)
   Genes: ECA0967 or MetaCyc_GJNB_4198_MONOMER or MetaCyc_GJNB_992_MONOMER
   KEGG R00670

Genes: ECA1444, MetaCyc_GJNB_1484_MONOMER, ECA2479, MetaCyc_GJNB_2522_MONOMER, ECA3333, MetaCyc_GJNB_3389_MONOMER, ECA0967, MetaCyc_GJNB_4198_MONOMER, MetaCyc_GJNB_992_MONOMER, ECA2539, ECA0404, ECA3230, ECA3467, ECA3497, ECA4379, ECA1833, MetaCyc_GJNB_1871_MONOMER, ECA2439, ECA3924, MetaCyc_GJNB_3999_MONOMER, ECA3363, MetaCyc_GJNB_3426_MONOMER, MetaCyc_GJNB_3536_MONOMER, MetaCyc_GJNB_3565_MONOMER, MetaCyc_GJNB_4473_MONOMER, ECA1587, ECA1938, ECA2716, ECA2791, ECA3044, ECA0062, MetaCyc_GJNB_65_MONOMER, MetaCyc_GJNB_345_MONOMER